MapMan bin: Solute transport > channels > CorA family > metal cation transporter (CorA)
Species: Brassica oleracea
Database: MapMan bin assignment (PLAZA 5.0)
Identifier: 24.3.3.2
Parent bin: Solute transport > channels > CorA family

Genes assigned to this bin (4):
BolC3t19880H, BolC3t20704H, BolC4t28499H, BolC7t41481H
